Folate biosynthesis in Desulfomonile tiedjei DSM 6799

Genome GCF_000266945.1 (Thermodesulfobacteriota); 6 of 9 orthologous groups present.

- FolE2, GTP cyclohydrolase II (COG1469; EC 3.5.4.16): DESTI_RS06095 (WP_014809083.1, 307 aa)
- NIF3, GTP cyclohydrolase II (COG0327; EC 3.5.4.16): DESTI_RS29325 (WP_014812337.1, 277 aa)
- PhoA, Alkaline phosphatase (COG1785; EC 3.1.3.1): DESTI_RS04780 (WP_014808831.1, 477 aa)
- FolK, 7,8-dihydro-6-hydroxymethylpterin-pyrophosphokinase (COG0801; EC 2.7.6.3): DESTI_RS15300 (WP_014810873.1, 172 aa)
- FolP, Dihydropteroate synthase (COG0294; EC 2.5.1.15): DESTI_RS00475 (WP_014808000.1, 286 aa)
- FolC, Folylpolyglutamate synthase/Dihydrofolate synthase (COG0285; EC 6.3.2.12;EC 6.3.2.17): DESTI_RS25230 (WP_041286487.1, 413 aa)
Not found in this genome: FolE (COG0302), FolB (COG1539), FolA (COG0262)
